Organism: Chiloscyllium punctatum. Proteins placed by automatic annotation (unreviewed entries).

Sub-pathway: protein N(6)-(lipoyl)lysine from octanoyl-[acyl-carrier-protein]
Step 1 of 2: lipoyl(octanoyl) transferase (EC 2.3.1.181). Genes: chiPu_0017256 (A0A401T7X4)
  octanoyl-[ACP] + L-lysyl-[protein] = N(6)-octanoyl-L-lysyl-[protein] + holo-[ACP] + H(+) [RHEA:17665]
Step 2 of 2: lipoyl synthase (EC 2.8.1.8). Genes: LIAS (chiPu_0003056, A0A401S2P6)
  [[Fe-S] cluster scaffold protein carrying a second [4Fe-4S](2+) cluster] + N(6)-octanoyl-L-lysyl-[protein] + 2 oxidized [2Fe-2S]-[ferredoxin] + 2 S-adenosyl-L-methionine + 4 H(+) = [[Fe-S] cluster scaffold protein] + N(6)-[(R)-dihydrolipoyl]-L-lysyl-[protein] + 4 Fe(3+) + 2 hydrogen sulfide + 2 5'-deoxyadenosine + 2 L-methionine + 2 reduced [2Fe-2S]-[ferredoxin] [RHEA:16585]

Not placed at a step:
Other members. Genes: chiPu_0033858 (A0A401U3U9)

Pathway: protein lipoylation via endogenous pathway (protein modification) in Chiloscyllium punctatum.
